MapMan bin: Cell cycle organisation > DNA replication > elongation > DNA polymerase epsilon complex > catalytic component POL2/POLE1
Species: Sequoiadendron giganteum
Database: MapMan bin assignment (PLAZA 5.0)
Identifier: 13.2.3.3.1
Parent bin: Cell cycle organisation > DNA replication > elongation > DNA polymerase epsilon complex

Genes assigned to this bin (1):
- SEGI_26591
